Pathway: 2-aminoadipic 2-oxoadipic aciduria pathway
Species: Canis lupus familiaris
Database: Rat Genome Database Pathway Ontology annotations
Description: An inherited condition resulting from alterations in lysine metabolism. Mutations in the DHTKD1 gene, encoding an enzyme involved in the lysine degradation pathway, have been associated with the condition.
Identifier: PW:0002204
Synonyms: 2-aminoadipic 2-oxoadipic aciduria disease pathway
Parent terms: is a inborn error of amino acid metabolism pathway
Evidence codes: ISO sequence orthology

Genes annotated directly: ISO from SMPDB (13):
AADAT, AASS, ACAT1, ALDH7A1, DHTKD1, DLD, DLST, ECHS1, GCDH, HADH, PIPOX, SLC25A2, SLC7A2
